Riboflavin biosynthesis in Pasteurella bettyae CCUG 2042

Class: Cofactor biosynthesis. Proteins placed by automatic annotation (unreviewed entries).

Sub-pathway: 2-hydroxy-3-oxobutyl phosphate from D-ribulose 5-phosphate
Step 1 of 1: 3,4-dihydroxy-2-butanone-4-phosphate synthase (EC 4.1.99.12). Genes: ribB (HMPREF1052_2037, I3DG80)
  D-ribulose 5-phosphate = (2S)-2-hydroxy-3-oxobutyl phosphate + formate + H(+) [RHEA:18457]

Sub-pathway: 5-amino-6-(D-ribitylamino)uracil from GTP
Step 1 of 4: GTP cyclohydrolase II (EC 3.5.4.25). Genes: ribA (HMPREF1052_1771, I3DFV3)
  GTP + 4 H2O = 2,5-diamino-6-hydroxy-4-(5-phosphoribosylamino)-pyrimidine + formate + 2 phosphate + 3 H(+) [RHEA:23704]
Step 2 of 4: diaminohydroxyphosphoribosylaminopyrimidine deaminase (EC 3.5.4.26); 5-amino-6-(5-phosphoribosylamino)uracil reductase (EC 1.1.1.193). Genes: ribD (HMPREF1052_1000, I3DCC4)
  2,5-diamino-6-hydroxy-4-(5-phosphoribosylamino)-pyrimidine + H2O + H(+) = 5-amino-6-(5-phospho-D-ribosylamino)uracil + NH4(+) [RHEA:21868]
  5-amino-6-(5-phospho-D-ribitylamino)uracil + NADP(+) = 5-amino-6-(5-phospho-D-ribosylamino)uracil + NADPH + H(+) [RHEA:17845]

Sub-pathway: riboflavin from 2-hydroxy-3-oxobutyl phosphate and 5-amino-6-(D-ribitylamino)uracil
Step 1 of 2: 6,7-dimethyl-8-ribityllumazine synthase (EC 2.5.1.78). Genes: ribH (HMPREF1052_0043, I3DIG9)
  (2S)-2-hydroxy-3-oxobutyl phosphate + 5-amino-6-(D-ribitylamino)uracil = 6,7-dimethyl-8-(1-D-ribityl)lumazine + phosphate + 2 H2O + H(+) [RHEA:26152]
